Regulon: gene05764-v1.0-hybrid targets
Species: Fragaria vesca
Database: PlantRegMap
Method: promoter motif matches that lie in conserved elements or pass the FunTFBS conservation filter

Targets with a functional binding site (FunTFBS) (5):
gene28281-v1.0-hybrid gene04273-v1.0-hybrid gene08082-v1.0-hybrid gene08083-v1.0-hybrid gene01286-v1.0-hybrid

Targets with a motif in a conserved element (28):
gene02598-v1.0-hybrid gene27201-v1.0-hybrid gene13538-v1.0-hybrid gene32042-v1.0-hybrid gene11736-v1.0-hybrid gene17329-v1.0-hybrid gene17640-v1.0-hybrid gene32233-v1.0-hybrid gene08623-v1.0-hybrid gene18760-v1.0-hybrid gene06545-v1.0-hybrid gene04349-v1.0-hybrid gene04295-v1.0-hybrid gene26388-v1.0-hybrid gene32043-v1.0-hybrid gene25548-v1.0-hybrid gene31853-v1.0-hybrid gene17982-v1.0-hybrid gene16566-v1.0-hybrid gene28421-v1.0-hybrid gene03275-v1.0-hybrid gene18757-v1.0-hybrid gene06288-v1.0-hybrid gene29495-v1.0-hybrid gene11735-v1.0-hybrid
gene02417-v1.0-hybrid gene10630-v1.0-hybrid gene05853-v1.0-hybrid
